Organism: Homo sapiens

Components:
- SERPINC1 (Antithrombin-III, UniProt P01008)
- CALR3 (Calreticulin-3, UniProt Q96L12)
- TEX15 (Testis-expressed protein 15, UniProt Q9BXT5)

hu.MAP: huMAP3_10377.1
Evidence: machine learning method evidence used in automatic assertion (ECO:0008004)

Complex: Predicted complex CALR3-SERPINC1-TEX15
Complex Portal accession: CPX-20297